MapMan bin: Carbohydrate metabolism > sorbitol metabolism > aldose 6-phosphate reductase
Species: Citrus clementina
Database: MapMan bin assignment (PLAZA 5.0)
Identifier: 3.5.1
Parent bin: Carbohydrate metabolism > sorbitol metabolism

Genes assigned to this bin (1):
- LOC18035179 (NADP-dependent D-sorbitol-6-phosphate dehydrogenase)
